EMBL GEMs Streptomyces griseofuscus NRRL B 5429: Phosphate and sulfur
Organism: Streptomyces griseofuscus NRRL B 5429
7 reactions and 1 gene.
The model file names no subsystems; reactions are grouped by the subsystem or pathway that their identifiers have in BiGG, VMH, KEGG or MetaCyc, so a group may be only a fragment of its pathway.

- O2 + Ethanesulfonate + Flavin mononucleotide reduced => Acetaldehyde + FMN + H+ + H2O + Sulfite in the cytosol. FMN dependent monooxygenase  ethanesulfonate, encoded by HEP81_RS01385 [WP_037662594_1].
- Methanesulfonate + O2 + Flavin mononucleotide reduced => Formaldehyde + FMN + H+ + H2O + Sulfite in the cytosol. FmnRD dependent monooxygenase  methanesulfonate, encoded by HEP81_RS01385 [WP_037662594_1].
- O2 + Butanesulfonate + Flavin mononucleotide reduced => Butanal + FMN + H+ + H2O + Sulfite in the cytosol. FMN dependent monooxygenase  butanesulfonate, encoded by HEP81_RS01385 [WP_037662594_1].
- O2 + Flavin mononucleotide reduced + Hexanesulfonate => FMN + H+ + H2O + Sulfite + Hexanal in the cytosol. FMN dependent monooxygenase  hexanesulfonate, encoded by HEP81_RS01385 [WP_037662594_1].
- O2 + Taurine + Flavin mononucleotide reduced => FMN + H+ + H2O + Sulfite + Aminoacetaldehyde in the cytosol. FMN dependent monooxygenase  taurine, encoded by HEP81_RS01385 [WP_037662594_1].
- O2 + Flavin mononucleotide reduced + Sulfoacetate => FMN + Glyoxylate + H+ + H2O + Sulfite in the cytosol. FMN dependent monooxygenase  sulfoacetate, encoded by HEP81_RS01385 [WP_037662594_1].
- O2 + Flavin mononucleotide reduced + Isethionate => FMN + Glycolaldehyde + H+ + H2O + Sulfite in the cytosol. FMN dependent monooxygenase  isethionate, encoded by HEP81_RS01385 [WP_037662594_1].